Histidine metabolism in Clostridium ihumii AP5
Subsystem of AGORA2 Clostridium ihumii AP5, a genome-scale metabolic model of Clostridium ihumii AP5, version 2.01. It holds 6 reactions and 8 genes.

reaction | equation | compartment | EC | gene rule | PMID
Histidase | L-histidine -> Ammonium + Urocanate | cytosol | 4.3.1.3 | BN346_RS17230 | -
Urocanase | H2O + Urocanate -> 4-Imidazolone-5-propanoate | cytosol | 4.2.1.49 | BN346_RS15300 | -
Imidazolonepropionase | 4-Imidazolone-5-propanoate + H2O -> N-Formimidoyl-L-glutamate + H+ | cytosol | 3.5.2.7 | BN346_RS17240 | -
histidinol-phosphatase | H2O + L-Histidinol phosphate -> L-Histidinol + phosphate | cytosol | 3.1.3.15 | BN346_RS11970 or BN346_RS07815 or BN346_RS00895 | -
Histidinol-phosphate aminotransferase (EC 2.6.1.9) | 2-Oxoglutarate + L-Histidinol phosphate <-> L-glutamate + 3-(Imidazol-4-yl)-2-oxopropyl phosphate | cytosol | 2.6.1.9 | BN346_RS18675 and BN346_RS18675 | -
Imidazole Acetaldeyde Dehydrogenase | H2O + imidazole-4-acetaldehyde + NAD+ -> 2 H+ + imidazol-4-ylacetate + NADH | cytosol | 1.2.1.3 | BN346_RS09440 | -